# Syna
Organism: Mus musculus (translated from human by orthology)
Identifier: Q5G5D5
Protein name: Syncytin-A

Regulation collected from pathway and interaction resources:
Ar (Androgen receptor) regulates transcription of Syna [HTRIdb; PMID 20610535]
Gcm1 (Chorion-specific transcription factor GCMa) induces transcription of Syna [ExTRI, TRRUST, DoRothEA confidence D; PMID 20484742]